NOD-like receptor signaling pathway - Gavia stellata (red-throated loon)
KEGG pathway gste04621
Organism: Gavia stellata (red-throated loon) (Eukaryotes > Animals > Birds > other Neoaves)
Projected from a reference pathway through KEGG orthologs, so not all of it need apply to this organism.
Only part of this genome's gene assignments is listed here.
Class: Organismal Systems > Immune system

[Interactions and regulation (reference wiring, genes placed by orthology)]
SUGT1 activates NOD1.
NOD1 activates ATG16L1 and RIPK2/104253189 [RIPK2].
ATG16L1 binds ATG5.
ATG16L1 activates GABARAPL2 group (GABARAPL2, GABARAPL1, MAP1LC3B, MAP1LC3C, MAP1LC3A).
ATG5 activates GABARAPL2 group.
RIPK2/104253189 [RIPK2] activates TAB1/TAB2/TAB3 and TRAF3.
XIAP activates RIPK2/104253189 [RIPK2] by ubiquitination.
BIRC2 activates RIPK2/104253189 [RIPK2] by ubiquitination.
CARD9 activates RIPK2/104253189 [RIPK2].
TRAF2/TRAF5/TRAF6 activates RIPK2/104253189 [RIPK2].
TNFAIP3 activates RIPK2/104253189 [RIPK2].
CHUK/IKBKB phosphorylates NFKBIA.
NFKBIA dissociates from NFKB1.
NFKB1 activates IL18, 104254402 [IL8] group (104254402 [IL8], 104259682 [IL8], 104259683 [IL8], 104259687 [IL8]) and CCL5.
MAPK1 activates JUN by phosphorylation.
JUN activates IL18, 104254402 [IL8] group and CCL5.
NLRX1 inhibits MAVS.
MAVS activates TRAF3.
MAPK9/MAPK8/MAPK10 activates JUN by phosphorylation.
MAPK11 group (MAPK11, MAPK14, MAPK13, MAPK12) activates JUN by phosphorylation.
ATP activates P2RX7.
Calcium cation activates CASR/GPRC6A.
CASR/GPRC6A activates PLCB4/PLCB1/PLCB2.
PLCB4/PLCB1/PLCB2 activates D-myo-Inositol 1,4,5-trisphosphate.
D-myo-Inositol 1,4,5-trisphosphate activates ITPR1/ITPR2/ITPR3.
ITPR1/ITPR2/ITPR3 activates Calcium cation.
RNASEL activates DHX33.
DHX33 binds MAVS.
MAVS binds MFN1/MFN2.
CASP8/104262083 [CASP8] activates 104264268 [CASP1].
CASP8/104262083 [CASP8] binds FADD.
TLR4 activates TICAM1 and MYD88.
MYD88 activates IRAK4.
IRAK4 binds TRAF6.
104255408 [IFNA] activates IFNAR1/IFNAR2.
IFNAR1/IFNAR2 activates JAK1 and TYK2.
JAK1 binds TYK2.
JAK1 activates STAT1.
NAMPT activates CYBB.
L-Homocysteine activates CYBB.
RIPK1 activates DNM1L.
SUGT1 binds HSP90AB1/HSP90AA1.
NFKBIA activates NFKB1 by dissociation.
104264268 [CASP1] activates IL18.
RHOA activates PKN2.
PRKCD activates NLRC4 by phosphorylation.
STING1 activates TBK1.
TBK1 activates NFKB1.
NFKB1 activates 104255408 [IFNA].

[Genes]
RNASEL (104262568): ribonuclease L [K01165]
CTSB (104255092): cathepsin B [K01363; EC 3.4.22.1]
104264268: LOW QUALITY PROTEIN: caspase-1-like [K01370; EC 3.4.22.36]
FADD (104251734): FAS-associated death domain protein [K02373]
NFKB1 (104261864): nuclear factor NF-kappa-B p105 subunit [K02580]
RIPK1 (104260433): receptor-interacting serine/threonine-protein kinase 1 [K02861; EC 2.7.11.1]
TRAF2 (104261965): TNF receptor-associated factor 2 [K03173; EC 2.3.2.27]
TRAF3 (104258337): TNF receptor-associated factor 3 [K03174]
TRAF6 (104254122): TNF receptor-associated factor 6 [K03175; EC 2.3.2.27]
PANX1 (104250406): pannexin 1 [K03443]
NAMPT (104261235): nicotinamide phosphoribosyltransferase [K03462; EC 2.4.2.12]
TXN2 (104258107): thioredoxin [K03671]
TXN (104263088): thioredoxin [K03671]
HSP90AB1 (104261416): heat shock protein HSP 90-beta isoform X1 [K04079]
HSP90AA1 (104262980): heat shock protein HSP 90-alpha [K04079]
MAPK1 (104265038): mitogen-activated protein kinase 1 [K04371; EC 2.7.11.24]
CASP8 (104255507): caspase-8 [K04398; EC 3.4.22.61]
104262083: caspase-8-like [K04398; EC 3.4.22.61]
TAB1 (104261669): TAK1-binding protein 1 [K04403]
TAB2 (104263509): TAK1-binding protein 2 [K04404]
MAPK9 (104255912): mitogen-activated protein kinase 9 isoform X1 [K04440; EC 2.7.11.24]
MAPK8 (104261666): mitogen-activated protein kinase 8 isoform X1 [K04440; EC 2.7.11.24]
MAPK10 (104262317): mitogen-activated protein kinase 10 [K04440; EC 2.7.11.24]
MAPK11 (104250287): mitogen-activated protein kinase 11 [K04441; EC 2.7.11.24]
MAPK14 (104251557): mitogen-activated protein kinase 14 [K04441; EC 2.7.11.24]
MAPK13 (104251718): mitogen-activated protein kinase 13 [K04441; EC 2.7.11.24]
MAPK12 (104254581): mitogen-activated protein kinase 12 [K04441; EC 2.7.11.24]
JUN (104253202): transcription factor AP-1 [K04448]
CHUK (104260485): inhibitor of nuclear factor kappa-B kinase subunit alpha [K04467; EC 2.7.11.10]
RHOA (104261228): transforming protein RhoA [K04513]
BCL2L1 (104258043): bcl-2-like protein 1 [K04570]
CASR (104260144): calcium-sensing receptor [K04612]
GPRC6A (104254791): G protein-coupled receptor family C group 6 member A [K04622]
XIAP (104257348): E3 ubiquitin-protein ligase XIAP [K04725; EC 2.3.2.27]
MYD88 (104252140): myeloid differentiation primary response protein MyD88 [K04729]
IRAK4 (104251131): interleukin-1 receptor-associated kinase 4 [K04733; EC 2.7.11.1]
NFKBIA (104258165): NF-kappa-B inhibitor alpha [K04734]
ITPR1 (104253546): inositol 1,4,5-trisphosphate receptor type 1 [K04958]
ITPR2 (104257964): inositol 1,4,5-trisphosphate receptor type 2 [K04959]
ITPR3 (104263844): inositol 1,4,5-trisphosphate receptor type 3 [K04960]
TRPV2 (104257995): transient receptor potential cation channel subfamily V member 2 [K04971]
TRPM2 (104257999): transient receptor potential cation channel subfamily M member 2 [K04977; EC 3.6.1.13]
IFNAR1 (104255535): interferon alpha/beta receptor 1 [K05130]
IFNAR2 (104252921): interferon alpha/beta receptor 2 [K05131]
P2RX7 (104257569): LOW QUALITY PROTEIN: P2X purinoceptor 7 [K05220]
TBK1 (104254181): serine/threonine-protein kinase TBK1 [K05410; EC 2.7.11.10]
104255408: interferon epsilon-like [K05414]
IL18 (104252302): interleukin-18 isoform X1 [K05482]
TICAM1 (104255668): toll-like receptor adapter molecule 1 [K05842]
PLCB4 (104255907): phosphatidylinositol phospholipase C, beta [K05858; EC 3.1.4.11]
PLCB1 (104258535): phosphatidylinositol phospholipase C, beta [K05858; EC 3.1.4.11]
PLCB2 (104260409): phosphatidylinositol phospholipase C, beta [K05858; EC 3.1.4.11]
VDAC1 (104256468): voltage-dependent anion channel protein 1 [K05862]
MFN2 (104250980): mitofusin 2 [K06030; EC 3.6.5.-]
PRKCD (104261920): protein kinase C delta type isoform X1 [K06068; EC 2.7.11.13]
YWHAE (104259722): 14-3-3 protein epsilon isoform X1 [K06630]
IKBKB (104250915): inhibitor of nuclear factor kappa-B kinase subunit beta [K07209; EC 2.7.11.10]
ATG5 (104253925): autophagy-related protein 5 [K08339]
GABARAPL2 (104252980): GABA(A) receptor-associated protein [K08341]
GABARAPL1 (104258908): GABA(A) receptor-associated protein [K08341]
NOD1 (104259114): nucleotide-binding oligomerization domain-containing protein 1 [K08727]
104253189: receptor-interacting serine/threonine-protein kinase 2-like [K08846; EC 2.7.11.1]
RIPK2 (104259807): receptor-interacting serine/threonine-protein kinase 2 [K08846; EC 2.7.11.1]
TRAF5 (104253599): TNF receptor-associated factor 5 [K09849]
104254402: interleukin-8-like [K10030]
104259682: interleukin-8-like [K10030]
104259683: interleukin-8 [K10030]
104259687: interleukin-8-like [K10030]
TLR4 (104255144): toll-like receptor 4 [K10160]
MAP1LC3B (104252451): microtubule-associated proteins 1A\/1B light chain 3B [K10435]
MAP1LC3C (104255750): microtubule-associated proteins 1A\/1B light chain 3C [K10435]
MAP1LC3A (104264257): microtubule-associated proteins 1A\/1B light chain 3A [K10435]
JAK1 (104258839): LOW QUALITY PROTEIN: tyrosine-protein kinase JAK1 [K11217; EC 2.7.10.2]
TYK2 (104254003): LOW QUALITY PROTEIN: non-receptor tyrosine-protein kinase TYK2 [K11219; EC 2.7.10.2]
STAT1 (104259693): signal transducer and activator of transcription 1-alpha/beta isoform X1 [K11220]
TNFAIP3 (104250436): tumor necrosis factor, alpha-induced protein 3 [K11859; EC 3.4.19.12]
BRCC3 (104262688): lys-63-specific deubiquitinase BRCC36 [K11864; EC 3.4.19.-]
CCL5 (104252481): C-C motif chemokine 5 [K12499]
MAVS (104260278): mitochondrial antiviral-signaling protein [K12648]
TANK (104256983): TRAF family member-associated NF-kappa-B activator [K12650]
NLRX1 (104257356): NLR family member X1 [K12653]
STING1 (104255986): stimulator of interferon genes protein [K12654]
TAB3 (104263861): TAK1-binding protein 3 [K12793]
CARD9 (104251815): caspase recruitment domain-containing protein 9 isoform X1 [K12794]
SUGT1 (104255475): suppressor of G2 allele of SKP1 [K12795]
PSTPIP1 (104256822): proline-serine-threonine phosphatase interacting protein 1 [K12804]
NLRC4 (104264272): NLR family CARD domain-containing protein 4 [K12805]
VDAC2 (104262729): voltage-dependent anion channel protein 2 [K15040]
VDAC3 (104252344): voltage-dependent anion channel protein 3 [K15041]
BIRC2 (104260222): baculoviral IAP repeat-containing protein 2/3 [K16060]
DNM1L (104250375): dynamin-1-like protein [K17065; EC 3.6.5.5]
DHX33 (104250806): ATP-dependent RNA helicase DHX33 [K17820; EC 5.6.2.6]
ATG16L1 (104251332): autophagy-related protein 16-1 [K17890]
MCU (104259745): calcium uniporter protein, mitochondrial [K20858]
NEK7 (104261174): serine/threonine-protein kinase Nek7 [K20876; EC 2.7.11.34]
104258593: guanylate-binding protein 1/3/4/7 [K20899]
ANTXR2 (104257415): anthrax toxin receptor [K20909]
ANTXR1 (104261146): anthrax toxin receptor [K20909]
ANTXRL (104262391): anthrax toxin receptor [K20909]
TP53BP1 (104256254): tumor suppressor p53-binding protein 1 [K20915]
104262502: beta-defensin 4 [K21100]
MFN1 (104258288): mitofusin 1 [K21356; EC 3.6.5.-]
CYBB (104255259): NADPH oxidase 2 [K21421; EC 1.-.-.-]
PKN2 (104258244): serine/threonine-protein kinase N2 [K23691; EC 2.7.11.13]
